# Inositol phosphate metabolism - Entomobacter blattae
KEGG pathway ebla00562
Organism: Entomobacter blattae (Prokaryotes > Bacteria > Alphaproteobacteria > Entomobacter)
Projected from a reference pathway through KEGG orthologs, so not all of it need apply to this organism.
Class: Metabolism > Carbohydrate metabolism

Reactions
  1D-myo-Inositol 3-phosphate => myo-Inositol. 1D-myo-Inositol 3-phosphate + H2O <=> myo-Inositol + Orthophosphate (R01187, EC 3.1.3.25). Catalysed by myo-inositol-1(or 4)-monophosphatase: JGUZn3_03700, suhB (JGUZn3_18170).
  Inositol 1-phosphate => myo-Inositol. Inositol 1-phosphate + H2O <=> myo-Inositol + Orthophosphate (R01185, EC 3.1.3.25). Catalysed by myo-inositol-1(or 4)-monophosphatase: JGUZn3_03700, suhB.
  Glycerone phosphate => D-Glyceraldehyde 3-phosphate. D-Glyceraldehyde 3-phosphate <=> Glycerone phosphate (R01015, EC 5.3.1.1). Catalysed by triosephosphate isomerase (TIM): tpiA (JGUZn3_14900).
  myo-Inositol 4-phosphate => myo-Inositol. myo-Inositol 4-phosphate + H2O <=> myo-Inositol + Orthophosphate (R01186, EC 3.1.3.25). Catalysed by myo-inositol-1(or 4)-monophosphatase: JGUZn3_03700, suhB.
